Siroheme biosynthesis in Thermobifida cellulosilytica TB100

Class: Porphyrin-containing compound metabolism. Proteins placed by automatic annotation (unreviewed entries).

Sub-pathway: sirohydrochlorin from precorrin-2
Step 1 of 1: precorrin-2 dehydrogenase (EC 1.3.1.76). Genes: AC529_11045 (A0A147KHL3)
  precorrin-2 + NAD(+) = sirohydrochlorin + NADH + 2 H(+) [RHEA:15613]
